Pentose phosphate pathway in Vibrio navarrensis

Class: Carbohydrate degradation. Proteins placed by automatic annotation (unreviewed entries).

Sub-pathway: D-ribose 5-phosphate from D-ribulose 5-phosphate (non-oxidative stage)
Step 1 of 1: ribose-5-phosphate isomerase (EC 5.3.1.6). Genes: rpiA (EA26_18660, A0A099LX85)
  aldehydo-D-ribose 5-phosphate = D-ribulose 5-phosphate [RHEA:14657]

Sub-pathway: D-glyceraldehyde 3-phosphate and beta-D-fructose 6-phosphate from D-ribose 5-phosphate and D-xylulose 5-phosphate (non-oxidative stage)
Step 2 of 3: transaldolase (EC 2.2.1.2). Genes: tal (EA26_10500, A0A099LUB8)
  D-sedoheptulose 7-phosphate + D-glyceraldehyde 3-phosphate = D-erythrose 4-phosphate + beta-D-fructose 6-phosphate [RHEA:17053]

Sub-pathway: D-ribulose 5-phosphate from D-glucose 6-phosphate (oxidative stage)
Step 1 of 3: glucose-6-phosphate dehydrogenase (NADP(+)) (EC 1.1.1.49); glucose-6-phosphate dehydrogenase [NAD(P)(+)] (EC 1.1.1.363). Genes: zwf (EA26_15050, A0A099LLI5)
  D-glucose 6-phosphate + NADP(+) = 6-phospho-D-glucono-1,5-lactone + NADPH + H(+) [RHEA:15841]
Step 2 of 3: 6-phosphogluconolactonase (EC 3.1.1.31). Genes: pgl (EA26_15045, A0A099MEL4)
  6-phospho-D-glucono-1,5-lactone + H2O = 6-phospho-D-gluconate + H(+) [RHEA:12556]
Step 3 of 3: phosphogluconate dehydrogenase (NADP(+)-dependent, decarboxylating) (EC 1.1.1.44). Genes: EA26_15040 (A0A099MA52)
  6-phospho-D-gluconate + NADP(+) = D-ribulose 5-phosphate + CO2 + NADPH [RHEA:10116]
